# Galactose metabolism - Simiduia agarivorans
KEGG pathway saga00052
Organism: Simiduia agarivorans (Prokaryotes > Bacteria > other Gammaproteobacteria > Simiduia)
Derived from the reference map by orthology, which does not show that the pathway is active here.
Class: Metabolism > Carbohydrate metabolism

[Galactonate degradation, De Ley-Doudoroff pathway, galactonate => glycerate-3P (module M00552, complete in this genome)]
Step 1: D-Galactonate => 2-Dehydro-3-deoxy-D-galactonate. D-Galactonate <=> 2-Dehydro-3-deoxy-D-galactonate + H2O (R03033, EC 4.2.1.6). Catalysed by galactonate dehydratase: M5M_16950.
Step 2: 2-Dehydro-3-deoxy-D-galactonate => 2-Dehydro-3-deoxy-6-phospho-D-galactonate. ATP + 2-Dehydro-3-deoxy-D-galactonate <=> ADP + 2-Dehydro-3-deoxy-6-phospho-D-galactonate (R03387, EC 2.7.1.58). Catalysed by 2-dehydro-3-deoxygalactonokinase: M5M_16985.
Step 3: 2-Dehydro-3-deoxy-6-phospho-D-galactonate => D-Glyceraldehyde 3-phosphate. 2-Dehydro-3-deoxy-6-phospho-D-galactonate <=> Pyruvate + D-Glyceraldehyde 3-phosphate (R01064, EC 4.1.2.21). Catalysed by 2-dehydro-3-deoxyphosphogalactonate aldolase: M5M_16935.
Step 4: D-Glyceraldehyde 3-phosphate => 3-Phospho-D-glyceroyl phosphate. D-Glyceraldehyde 3-phosphate + Orthophosphate + NAD+ <=> 3-Phospho-D-glyceroyl phosphate + NADH + H+ (R01061, EC 1.2.1.12). Catalysed by glyceraldehyde 3-phosphate dehydrogenase (phosphorylating): M5M_01210, M5M_19500.
Step 5: 3-Phospho-D-glyceroyl phosphate => 3-Phospho-D-glycerate. ATP + 3-Phospho-D-glycerate <=> ADP + 3-Phospho-D-glyceroyl phosphate (R01512, EC 2.7.2.3). Catalysed by phosphoglycerate kinase: M5M_13735.

[Galactose degradation, Leloir pathway, galactose => alpha-D-glucose-1P (module M00632, partly present)]
Step 1: D-Galactose <=> alpha-D-Galactose (R10619, EC 5.1.3.3). Catalysed by aldose 1-epimerase: M5M_16565.
Step 2: alpha-D-Galactose => alpha-D-Galactose 1-phosphate. Reaction R01092. No gene is listed for this step.
Step 3: alpha-D-Galactose 1-phosphate + UDP-glucose <=> UDP-alpha-D-galactose + D-Glucose 1-phosphate. Reaction R00955. No gene is listed for this step.
Step 4: UDP-alpha-D-galactose <=> UDP-glucose. UDP-glucose <=> UDP-alpha-D-galactose (R00291, EC 5.1.3.2). Catalysed by UDP-glucose 4-epimerase: M5M_06230, M5M_15525.

[Further reactions]
D-Tagatose 6-phosphate <=> D-Tagatose 1,6-bisphosphate. D-Tagatose 6-phosphate + ATP <=> D-Tagatose 1,6-bisphosphate + ADP (R03236, EC 2.7.1.11). Catalysed by ATP-dependent phosphofructokinase / diphosphate-dependent phosphofructokinase: M5M_07165.
Lactose => alpha-D-Glucose + D-Galactose. Lactose + H2O <=> alpha-D-Glucose + D-Galactose (R01678, EC 3.2.1.23). Catalysed by beta-galactosidase: M5M_08065.
alpha-D-Glucose <=> alpha-D-Glucose 6-phosphate. ATP + alpha-D-Glucose <=> ADP + alpha-D-Glucose 6-phosphate (R01786, EC 2.7.1.2). Catalysed by glucokinase: glk (M5M_19490); glucokinase: M5M_16605.
Galactan => D-Galactose. Galactan + H2O <=> D-Galactose + Galactan (R01105, EC 3.2.1.23). Catalysed by beta-galactosidase: M5M_08065.
Sucrose => D-Glucose + D-Fructose. Sucrose + H2O <=> D-Fructose + D-Glucose (R00801, EC 3.2.1.20). Catalysed by alpha-glucosidase: M5M_09640.
D-Glucose 1-phosphate <=> UDP-glucose. UTP + D-Glucose 1-phosphate <=> Diphosphate + UDP-glucose (R00289, EC 2.7.7.9). Catalysed by UTP--glucose-1-phosphate uridylyltransferase: M5M_02540.
D-Glucose 1-phosphate <=> alpha-D-Glucose 6-phosphate (R00959, EC 5.4.2.2). Catalysed by phosphomannomutase / phosphoglucomutase: M5M_12800.

[Modules complete in this genome]
Galactonate degradation, De Ley-Doudoroff pathway, galactonate => glycerate-3P (M00552)
